Fatty acid beta-oxidation in Cohnella nanjingensis

Class: Lipid metabolism. Proteins placed by automatic annotation (unreviewed entries).

Member: 3-hydroxyacyl-CoA dehydrogenase (EC 1.1.1.35). Genes: H7C19_03620 (A0A7X0VDA5)
  a (3S)-3-hydroxyacyl-CoA + NAD(+) = a 3-oxoacyl-CoA + NADH + H(+) [RHEA:22432]
